Protein homeostasis > protein quality control > plastidial Hsp70 chaperone system > nucleotide exchange factor (CGE)
Ceratophyllum demersum, MapMan bin assignment (PLAZA 5.0)

Identifier: 19.1.4.3
Parent bin: Protein homeostasis > protein quality control > plastidial Hsp70 chaperone system

Genes assigned to this bin (4):
CDE02G2036, CDE06G0979, CDE04G2383, CDE08G1637
